Organism: Magnolia biondii
Source: MapMan bin assignment (PLAZA 5.0)

Genes assigned to this bin (8):
MBI19_g03281_MAGBIO, MBI12_g02421_MAGBIO, MBI06_g26005_MAGBIO, MBI10_g43703_MAGBIO, MBI07_g03171_MAGBIO, MBI07_g26353_MAGBIO, MBI10_g32110_MAGBIO, MBI10_g32109_MAGBIO

MapMan bin: Multi-process regulation > UPR (Unfolded Protein Response) signalling > IRE1-bZIP60 pathway > regulatory mediator (SVB)
Identifier: 27.11.1.3
Parent bin: Multi-process regulation > UPR (Unfolded Protein Response) signalling > IRE1-bZIP60 pathway
